# Protein biosynthesis > ribosome biogenesis > rRNA biosynthesis

Organism: Ananas comosus
Source: MapMan bin assignment (PLAZA 5.0)

Protein biosynthesis > ribosome biogenesis > rRNA biosynthesis > rRNA transcription (4):
- LOC109704311 (NF-kappa-B-activating protein-like)
- Aco023249
- Aco008443
- LOC109705590 (NF-kappa-B-activating protein-like)

Protein biosynthesis > ribosome biogenesis > rRNA biosynthesis > post-transcriptional rRNA modification (13):
- Aco010126
- Aco000527
- LOC109728838 (ribosomal RNA small subunit methyltransferase, chloroplastic)
- Aco013363
- Aco012626
- LOC109720740 (nucleolar protein 56-like)
- Aco006416
- Aco025643
- Aco000230
- LOC109723935 (H/ACA ribonucleoprotein complex subunit 4)
- LOC109714157 (ribosomal large subunit pseudouridine synthase B)
- LOC109715316 (ribosomal RNA small subunit methyltransferase, mitochondrial)
- LOC109712230 (probable 18S rRNA (guanine-N(7))-methyltransferase)

Protein biosynthesis > ribosome biogenesis > rRNA biosynthesis > rRNA processing factor (APUM23) (1):
LOC109721420

Protein biosynthesis > ribosome biogenesis > rRNA biosynthesis > rRNA processing factor (IRP1) (4):
- Aco015270
- Aco016093
- Aco031237
- LOC109709792 (ankyrin repeat and SAM domain-containing protein 6-like)

Protein biosynthesis > ribosome biogenesis > rRNA biosynthesis > rRNA processing factor (RRP1) (1):
Aco026180

Protein biosynthesis > ribosome biogenesis > rRNA biosynthesis > RNA endonuclease (FCF1) (1):
- LOC109718000 (rRNA-processing protein FCF1 homolog)

Protein biosynthesis > ribosome biogenesis > rRNA biosynthesis > ITS1 rRNA removal (3):
LOC109708362, Aco009305, LOC109715593

Protein biosynthesis > ribosome biogenesis > rRNA biosynthesis > ITS2 rRNA removal (4):
Aco005723 Aco013741 Aco020183 LOC109728207

Identifier: 17.1.1
Parent bin: Protein biosynthesis > ribosome biogenesis
Child terms with annotated genes: Protein biosynthesis > ribosome biogenesis > rRNA biosynthesis > rRNA transcription (4); Protein biosynthesis > ribosome biogenesis > rRNA biosynthesis > post-transcriptional rRNA modification (13); Protein biosynthesis > ribosome biogenesis > rRNA biosynthesis > rRNA processing factor (APUM23) (1); Protein biosynthesis > ribosome biogenesis > rRNA biosynthesis > rRNA processing factor (IRP1) (4); Protein biosynthesis > ribosome biogenesis > rRNA biosynthesis > rRNA processing factor (RRP1) (1); Protein biosynthesis > ribosome biogenesis > rRNA biosynthesis > RNA endonuclease (FCF1) (1); Protein biosynthesis > ribosome biogenesis > rRNA biosynthesis > ITS1 rRNA removal (3); Protein biosynthesis > ribosome biogenesis > rRNA biosynthesis > ITS2 rRNA removal (4)
